# Bacterial chemotaxis - Campylobacter vulpis
KEGG pathway cvu02030
Organism: Campylobacter vulpis (Prokaryotes > Bacteria > Campylobacterota > Campylobacter)
Genes are placed on KEGG's reference pathway by orthology. The organism may not use every step.
Only part of this genome's gene assignments is listed here.
Class: Cellular Processes > Cell motility

[Interactions and regulation (reference wiring, genes placed by orthology)]
cheA activates cheY, cheB' and cheV by phosphorylation.
cheB' activates and inhibits CVULP_0037 [mcp]/CVULP_0785 [mcp] by demethylation.
CVULP_0037 [mcp]/CVULP_0785 [mcp] activates the complex of cheW + cheA.
cheY acts indirectly on the complex of fliN/fliY + fliM + fliG.
The complex of fliN/fliY + fliM + fliG acts indirectly on the complex of motA + motB.
cheR activates and inhibits CVULP_0037 [mcp]/CVULP_0785 [mcp] by methylation.
fliN/fliY inhibits cheY by dephosphorylation.

[Genes]
cheR (CVULP_1168): chemotaxis protein methyltransferase CheR [K00575; EC 2.1.1.80]
fliG (CVULP_0534): flagellar motor switch protein FliG [K02410]
fliM (CVULP_1031): flagellar motor switch protein FliM [K02416]
fliN (CVULP_0961): flagellar motor switch protein FliN [K02417]
fliY (CVULP_1030): flagellar motor switch protein FliN [K02417]
motA (CVULP_0402): chemotaxis protein MotA [K02556]
motB (CVULP_0401): chemotaxis protein MotB [K02557]
CVULP_0037: Cache sensor-containing MCP-domain signal transduction protein [K03406]
CVULP_0785: MCP-domain signal transduction protein [K03406]
cheA (CVULP_1138): two-component system, chemotaxis family, sensor kinase CheA [K03407; EC 2.7.13.3]
cheW (CVULP_1137): purine-binding chemotaxis protein CheW [K03408]
cheB' (CVULP_1167): two-component system, chemotaxis family, protein-glutamate methylesterase/glutaminase [K03412; EC 3.1.1.61, 3.5.1.44]
cheY (CVULP_0519): two-component system, chemotaxis family, chemotaxis protein CheY [K03413]
cheV (CVULP_1139): two-component system, chemotaxis family, chemotaxis protein CheV [K03415]
